Streptomycin biosynthesis - Agrobacterium rubi
KEGG pathway arui00521
Organism: Agrobacterium rubi (Prokaryotes > Bacteria > Alphaproteobacteria > Agrobacterium)
Genes are placed on KEGG's reference pathway by orthology. The organism may not use every step.
Class: Metabolism > Biosynthesis of other secondary metabolites

Streptomycin is an aminocyclitol-aminoglycoside antibiotic produced by Streptomyces griseus. Streptomycin consists of aminocyclitol (streptidine), 6-deoxyhexose (streptose), and N-methyl-L-glucosamine moieties, which are formed by independent biosynthetic pathways. All of the moieties are derived from D-glucose. The streptidine moiety is synthesized via myo-inositol, which is then oxidized at C-1 and transaminated to give scyllo-inosamine. After phosphorylation, the compound is transamidinated by arginine. The same procedure is repeated at the C-3 position. The streptose moiety is made from D-glucose via a dTDP-glucose pathway. The exact biosynthetic route for the N-methyl-L-glucosamine moiety is unknown, though the biosynthetic gene cluster have been proposed.

## dTDP-L-Rha biosynthesis, Glc-1P => dTDP-L-Rha (module M00793, complete in this genome)
Step 1: D-Glucose 1-phosphate => dTDP-glucose. dTTP + D-Glucose 1-phosphate <=> Diphosphate + dTDP-glucose (R02328, EC 2.7.7.24). Catalysed by glucose-1-phosphate thymidylyltransferase: rfbA (G6M88_15250).
Step 2: dTDP-glucose => dTDP-4-oxo-6-deoxy-D-glucose. dTDP-glucose <=> dTDP-4-oxo-6-deoxy-D-glucose + H2O (R06513, EC 4.2.1.46). Catalysed by dTDP-glucose 4,6-dehydratase: rfbB (G6M88_15260).
Step 3: dTDP-4-oxo-6-deoxy-D-glucose <=> dTDP-4-dehydro-beta-L-rhamnose (R06514, EC 5.1.3.13). Catalysed by dTDP-4-dehydrorhamnose 3,5-epimerase: rfbC (G6M88_15265).
Step 4: dTDP-4-dehydro-beta-L-rhamnose => dTDP-L-rhamnose. dTDP-L-rhamnose + NADP+ <=> dTDP-4-dehydro-beta-L-rhamnose + NADPH + H+ (R02777, EC 1.1.1.133). Catalysed by dTDP-4-dehydrorhamnose reductase: rfbD (G6M88_15255).

## Further reactions
- D-Glucose 1-phosphate <=> D-Glucose 6-phosphate (R08639, EC 5.4.2.2). Catalysed by phosphoglucomutase: G6M88_05480.
- 1D-myo-Inositol 3-phosphate => myo-Inositol. 1D-myo-Inositol 3-phosphate + H2O <=> myo-Inositol + Orthophosphate (R01187, EC 3.1.3.25). Catalysed by myo-inositol-1(or 4)-monophosphatase: G6M88_05100, G6M88_10510, G6M88_18520, G6M88_25055.
- myo-Inositol => 2,4,6/3,5-Pentahydroxycyclohexanone. myo-Inositol + NAD+ <=> 2,4,6/3,5-Pentahydroxycyclohexanone + NADH + H+ (R01183, EC 1.1.1.18). Catalysed by myo-inositol 2-dehydrogenase / D-chiro-inositol 1-dehydrogenase: iolG (G6M88_20065).
- D-Glucose => D-Glucose 6-phosphate. ATP + D-Glucose <=> ADP + D-Glucose 6-phosphate (R00299, EC 2.7.1.2). Catalysed by glucokinase: G6M88_08555.

## Modules complete in this genome
- dTDP-L-Rha biosynthesis, Glc-1P => dTDP-L-Rha (M00793)
